L-valine biosynthesis in Tsukamurella sputi

Class: Amino-acid biosynthesis. Proteins placed by automatic annotation (unreviewed entries).

Sub-pathway: L-valine from pyruvate
Step 1 of 4: acetolactate synthase (EC 2.2.1.6). Genes: gcl (FK268_18190, A0A5C5RKP9), FK268_05985 (A0A5C5RQJ9), ilvN (FK268_02395, A0A5C5RSR2), iolD (FK268_02210, A0A5C5RU16), FK268_02400 (A0A5C5RU58)
  2 pyruvate + H(+) = (2S)-2-acetolactate + CO2 [RHEA:25249]
Step 2 of 4: ketol-acid reductoisomerase (NADP(+)) (EC 1.1.1.86); ketol-acid reductoisomerase [NAD(P)(+)] (EC 1.1.1.383). Genes: ilvC (FK268_02390, A0A5C5RSP8)
  (2R)-2,3-dihydroxy-3-methylbutanoate + NADP(+) = (2S)-2-acetolactate + NADPH + H(+) [RHEA:22068]
  (2R,3R)-2,3-dihydroxy-3-methylpentanoate + NADP(+) = (S)-2-ethyl-2-hydroxy-3-oxobutanoate + NADPH + H(+) [RHEA:13493]
Step 3 of 4: dihydroxy-acid dehydratase (EC 4.2.1.9). Genes: ilvD (FK268_02410, A0A5C5RUL4)
  (2R)-2,3-dihydroxy-3-methylbutanoate = 3-methyl-2-oxobutanoate + H2O [RHEA:24809]
  (2R,3R)-2,3-dihydroxy-3-methylpentanoate = (S)-3-methyl-2-oxopentanoate + H2O [RHEA:27694]
Step 4 of 4: branched-chain-amino-acid transaminase (EC 2.6.1.42). Genes: FK268_01165 (A0A5C5RUS7)
  L-isoleucine + 2-oxoglutarate = (S)-3-methyl-2-oxopentanoate + L-glutamate [RHEA:24801]
  L-leucine + 2-oxoglutarate = 4-methyl-2-oxopentanoate + L-glutamate [RHEA:18321]
  L-valine + 2-oxoglutarate = 3-methyl-2-oxobutanoate + L-glutamate [RHEA:24813]
